Glycine cleavage in Staphylococcus haemolyticus JCSC1435

Genome GCF_000009865.1 (Bacilli); 5 of 5 orthologous groups present.

- GcvP1, Glycine cleavage system protein P (pyridoxal-binding), N-terminal domain (COG0403; EC 1.4.4.2): SH_RS06740 (WP_011275676.1, 450 aa)
  N(6)-[(R)-lipoyl]-L-lysyl-[glycine-cleavage complex H protein] + glycine + H(+) = N(6)-[(R)-S(8)-aminomethyldihydrolipoyl]-L-lysyl-[glycine-cleavage complex H protein] + CO2
- GcvP2, Glycine cleavage system protein P (pyridoxal-binding), C-terminal domain (COG1003; EC 1.4.4.2): SH_RS06745 (WP_011275677.1, 492 aa)
  N(6)-[(R)-lipoyl]-L-lysyl-[glycine-cleavage complex H protein] + glycine + H(+) = N(6)-[(R)-S(8)-aminomethyldihydrolipoyl]-L-lysyl-[glycine-cleavage complex H protein] + CO2
- GcvT, Glycine cleavage system protein T (aminomethyltransferase) (COG0404; EC 2.1.2.10): SH_RS06735 (WP_011275675.1, 363 aa)
  N(6)-[(R)-S(8)-aminomethyldihydrolipoyl]-L-lysyl-[protein] + (6S)-5,6,7,8-tetrahydrofolate = N(6)-[(R)-dihydrolipoyl]-L-lysyl-[protein] + (6R)-5,10-methylene-5,6,7,8-tetrahydrofolate + NH4(+)
- GcvH, Glycine cleavage system protein H (lipoate-binding) (COG0509): SH_RS01220 (WP_011274595.1, 113 aa), SH_RS09955 (WP_011276315.1, 126 aa)
- Lpd, Dihydrolipoyl dehydrogenase (COG1249; EC 1.8.1.4): SH_RS00990 (WP_011274546.1, 447 aa), SH_RS01015 (WP_011274552.1, 450 aa), SH_RS01035 (WP_011274556.1, 453 aa), SH_RS06825 (WP_011275693.1, 474 aa), SH_RS09055 (WP_011276132.1, 468 aa), SH_RS11565 (WP_232502629.1, 425 aa)
  N(6)-[(R)-dihydrolipoyl]-L-lysyl-[protein] + NAD(+) = N(6)-[(R)-lipoyl]-L-lysyl-[protein] + NADH + H(+)
